Carnitine biosynthesis in Cepphus grylle

Class: Amine and polyamine biosynthesis. Proteins placed by automatic annotation (unreviewed entries).

Member: trimethyllysine dioxygenase (EC 1.14.11.8). Genes: Tmlhe (CEPGRY_R11522, A0A7L3S9W5)
  N(6),N(6),N(6)-trimethyl-L-lysine + 2-oxoglutarate + O2 = (3S)-3-hydroxy-N(6),N(6),N(6)-trimethyl-L-lysine + succinate + CO2 [RHEA:14181]
Member: gamma-butyrobetaine dioxygenase (EC 1.14.11.1). Genes: Bbox1 (CEPGRY_R00133, A0A7L3RAF7)
  4-(trimethylamino)butanoate + 2-oxoglutarate + O2 = carnitine + succinate + CO2 [RHEA:24028]
